Biotin metabolism in Novosphingobium aricivorans DSM 12444
Subsystem of AGORA2 Novosphingobium aricivorans DSM 12444, a genome-scale metabolic model of Novosphingobium aricivorans DSM 12444, version 2.01. It holds 5 reactions and 8 genes.
Reactions are grouped by the subsystem they have in other AGORA2 strains.

1. 8-amino-7-oxononanoate synthase, EC 2.3.1.47
   L-alanine + proton + Pimeloyl-CoA ⇌ 8-Amino-7-oxononanoate + Carbon dioxide + Coenzyme A  (cytoplasm)
   Genes: SARO_RS03590
   MetaNetX MNXR733

2. adenosylmethionine-8-amino-7-oxononanoate transaminase, EC 2.6.1.62
   8-Amino-7-oxononanoate + S-Adenosyl-L-methionine ⇌ S-Adenosyl-4-methylthio-2-oxobutanoate + 7,8-Diaminononanoate  (cytoplasm)
   Genes: SARO_RS06720 or SARO_RS14875
   MetaNetX MNXR700

3. dethiobiotin synthase, EC 6.3.3.3
   ATP + Carbon dioxide + 7,8-Diaminononanoate → ADP + Dethiobiotin + 3 proton + hydrogenphosphate  (cytoplasm)
   Genes: SARO_RS03585
   MetaNetX MNXR1455

4. Biotin synthase, EC 2.8.1.6
   S-Adenosyl-L-methionine + Dethiobiotin + Sulfur → Biotin + 5-Deoxyadenosine + proton + L-methionine  (cytoplasm)
   Genes: SARO_RS03595
   MetaNetX MNXR81823

5. biotin-carboxyl-carrier-protein:carbon-dioxide ligase (ADP-forming)
   Holocarboxylase (biotin covalent bound to Lys residue of apoC) + ATP + Bicarbonate → ADP + Carboxybiotin-carboxyl-carrier protein + proton + hydrogenphosphate  (cytoplasm)
   Genes: unknown gene and (SARO_RS09315 or SARO_RS10460) and SARO_RS10455 and unknown gene